Pathway: Benzoate degradation - Blastococcus brunescens
KEGG pathway bbrg00362
Organism: Blastococcus brunescens (Prokaryotes > Bacteria > Actinomycetota > Blastococcus)
Genes are placed on KEGG's reference pathway by orthology. The organism may not use every step.
Class: Metabolism > Xenobiotics biodegradation and metabolism

Reactions
  2-Oxo-2,3-dihydrofuran-5-acetate => 3-Oxoadipate. 2-Oxo-2,3-dihydrofuran-5-acetate + H2O <=> 3-Oxoadipate (R02991, EC 3.1.1.24). Catalysed by 3-oxoadipate enol-lactonase: pcaD (U6N30_16185).
  Benzene-1,2,4-triol => 3-Hydroxy-cis,cis-muconate. Benzene-1,2,4-triol + Oxygen <=> 3-Hydroxy-cis,cis-muconate (R04061, EC 1.13.11.37). Catalysed by hydroxyquinol 1,2-dioxygenase: U6N30_15900.
  3-Oxoadipyl-CoA => Succinyl-CoA + Acetyl-CoA. Succinyl-CoA + Acetyl-CoA <=> CoA + 3-Oxoadipyl-CoA (R00829, EC 2.3.1.16). Catalysed by acetyl-CoA acyltransferase: U6N30_18130.
  3,4-Dihydroxybenzoate => 3-Carboxy-cis,cis-muconate. 3,4-Dihydroxybenzoate + Oxygen <=> 3-Carboxy-cis,cis-muconate (R01631, EC 1.13.11.3). Catalysed by protocatechuate 3,4-dioxygenase, alpha subunit: pcaG (U6N30_16200); protocatechuate 3,4-dioxygenase, beta subunit: pcaH (U6N30_16205).
  3-Carboxy-cis,cis-muconate => 2-Carboxy-2,5-dihydro-5-oxofuran-2-acetate. 2-Carboxy-2,5-dihydro-5-oxofuran-2-acetate <=> 3-Carboxy-cis,cis-muconate (R03307, EC 5.5.1.2). Catalysed by 3-carboxy-cis,cis-muconate cycloisomerase: U6N30_16190.
  2-Carboxy-2,5-dihydro-5-oxofuran-2-acetate <=> 2-Oxo-2,3-dihydrofuran-5-acetate. 2-Carboxy-2,5-dihydro-5-oxofuran-2-acetate <=> 2-Oxo-2,3-dihydrofuran-5-acetate + CO2 (R03470, EC 4.1.1.44). Catalysed by 4-carboxymuconolactone decarboxylase: pcaC (U6N30_16180).
  3,4-Dihydroxybenzoate => 4-Carboxy-2-hydroxymuconate semialdehyde. 3,4-Dihydroxybenzoate + Oxygen <=> 4-Carboxy-2-hydroxymuconate semialdehyde (R01632, EC 1.13.11.8). Catalysed by protocatechuate 4,5-dioxygenase, alpha chain: ligA (U6N30_09145); protocatechuate 4,5-dioxygenase, beta chain: U6N30_09150.
  Parapyruvate => Pyruvate. Parapyruvate <=> 2 Pyruvate (R00008, EC 4.1.3.17). Catalysed by 4-hydroxy-4-methyl-2-oxoglutarate aldolase: U6N30_09230.
  Benzoyl-CoA => 2,3-Epoxy-2,3-dihydrobenzoyl-CoA. Benzoyl-CoA + NADPH + H+ + Oxygen <=> 2,3-Epoxy-2,3-dihydrobenzoyl-CoA + NADP+ + H2O (R09555, EC 1.14.13.208). Catalysed by benzoyl-CoA 2,3-epoxidase subunit B: boxB (U6N30_14675).
  2,3-Epoxy-2,3-dihydrobenzoyl-CoA => 3,4-Didehydroadipyl-CoA semialdehyde. 2,3-Epoxy-2,3-dihydrobenzoyl-CoA + 2 H2O <=> 3,4-Didehydroadipyl-CoA semialdehyde + Formate (R09556, EC 4.1.2.44). Catalysed by benzoyl-CoA-dihydrodiol lyase: U6N30_14655.
  Pimeloyl-CoA => 6-Carboxyhex-2-enoyl-CoA. Pimeloyl-CoA + NAD+ <=> 6-Carboxyhex-2-enoyl-CoA + NADH + H+ (R05311, EC 1.3.1.62). Catalysed by pimeloyl-CoA dehydrogenase large subunit: U6N30_16225.
  3-Hydroxypimeloyl-CoA => 3-Oxopimeloyl-CoA. 3-Hydroxypimeloyl-CoA + NAD+ <=> 3-Oxopimeloyl-CoA + NADH + H+ (R05305, EC 1.1.1.35). Catalysed by 3-hydroxyacyl-CoA dehydrogenase / enoyl-CoA hydratase / 3-hydroxybutyryl-CoA epimerase: U6N30_06280.
  3-Oxopimeloyl-CoA => Glutaryl-CoA. 3-Oxopimeloyl-CoA + CoA <=> Glutaryl-CoA + Acetyl-CoA (R05586, EC 2.3.1.16). Catalysed by acetyl-CoA acyltransferase: U6N30_18130.
  Glutaryl-CoA => Crotonoyl-CoA. Glutaryl-CoA + Electron-transferring flavoprotein <=> Crotonoyl-CoA + Reduced electron-transferring flavoprotein + CO2 (R02488, EC 1.3.8.6). Catalysed by glutaryl-CoA dehydrogenase: U6N30_09335.
  Crotonoyl-CoA => (S)-3-Hydroxybutanoyl-CoA. (S)-3-Hydroxybutanoyl-CoA <=> Crotonoyl-CoA + H2O (R03026, EC 4.2.1.17). Catalysed by enoyl-CoA hydratase: U6N30_07300, U6N30_19430, U6N30_22320; 3-hydroxyacyl-CoA dehydrogenase / enoyl-CoA hydratase / 3-hydroxybutyryl-CoA epimerase: U6N30_06280.
  (S)-3-Hydroxybutanoyl-CoA => Acetoacetyl-CoA. (S)-3-Hydroxybutanoyl-CoA + NADP+ <=> Acetoacetyl-CoA + NADPH + H+ (R01976, EC 1.1.1.157). Catalysed by 3-hydroxybutyryl-CoA dehydrogenase: U6N30_22505, U6N30_32320.
  Acetoacetyl-CoA => Acetyl-CoA. 2 Acetyl-CoA <=> CoA + Acetoacetyl-CoA (R00238, EC 2.3.1.16, 2.3.1.9). Catalysed by acetyl-CoA C-acetyltransferase: U6N30_02915, U6N30_06270, U6N30_06315, U6N30_07390, U6N30_20130, U6N30_22470, U6N30_32040; acetyl-CoA acyltransferase: U6N30_18130.
  4-Methoxybenzoate => 4-Hydroxybenzoate. 4-Methoxybenzoate + Reduced acceptor + Oxygen <=> 4-Hydroxybenzoate + Formaldehyde + Acceptor + H2O (R01306, EC 1.14.99.15). Catalysed by 4-methoxybenzoate monooxygenase (O-demethylating): U6N30_15690.
  4-Carboxy-4-hydroxy-2-oxoadipate <=> Oxaloacetate + Pyruvate (R00350, EC 4.1.3.17). Catalysed by 4-hydroxy-4-methyl-2-oxoglutarate aldolase: U6N30_09230.
  (1E)-4-Oxobut-1-ene-1,2,4-tricarboxylate <=> (1E,3E)-4-Hydroxybuta-1,3-diene-1,2,4-tricarboxylate (R07839, EC 5.3.2.8). Catalysed by 4-oxalomesaconate tautomerase: U6N30_09235.
